Nucleotides and nucleic acids in Bacillus azotoformans LMG 9581
Subsystem of EMBL GEMs Bacillus azotoformans LMG 9581, a genome-scale metabolic model of Bacillus azotoformans LMG 9581. It holds 7 reactions and 5 genes.
The model file names no subsystems; reactions are grouped by the subsystem or pathway that their identifiers have in BiGG, VMH, KEGG or MetaCyc, so a group may be only a fragment of its pathway.

reaction | equation | compartment | EC | gene rule | PMID
NAD kinase  GTP | GTP + NAD+ → GDP + H+ + NADP+ | cytosol | 2.7.1.23 | P9E47_RS02585 | -
NAD kinase  dATP | DATP + NAD+ → DADP + H+ + NADP+ | cytosol | 2.7.1.23 | P9E47_RS02585 | -
NAD kinase  dGTP | DGTP + NAD+ → DGDP + H+ + NADP+ | cytosol | 2.7.1.23 | P9E47_RS02585 | -
NAD kinase  dCTP | DCTP + NAD+ → DCDP + H+ + NADP+ | cytosol | 2.7.1.23 | P9E47_RS02585 | -
NAD kinase  dTTP | DTTP + NAD+ → DTDP + H+ + NADP+ | cytosol | 2.7.1.23 | P9E47_RS02585 | -
Phosphoribosylformylglycinamidine synthase | ATP + N2-Formyl-N1-(5-phospho-D-ribosyl)glycinamide + L-Glutamine + H2O → ADP + 2-(Formamido)-N1-(5-phospho-D-ribosyl)acetamidine + L-Glutamate + 2 H+ + Phosphate | cytosol | 6.3.5.3 | purS and WP_003331564.1 and WP_003331565.1 | -
Phosphoribosylaminoimidazole synthetase | ATP + 2-(Formamido)-N1-(5-phospho-D-ribosyl)acetamidine → ADP + 5-amino-1-(5-phospho-D-ribosyl)imidazole + H+ + Phosphate | cytosol | 6.3.3.1 | WP_003331568.1 | -